Organism: Alteromonas portus. Proteins placed by automatic annotation (unreviewed entries).

Sub-pathway: iminoaspartate from L-aspartate (oxidase route)
Step 1 of 1: L-aspartate oxidase (EC 1.4.3.16). Genes: nadB (E5672_11410, A0A4U0ZHK1)
  L-aspartate + O2 = iminosuccinate + H2O2 [RHEA:25876]

Sub-pathway: quinolinate from L-kynurenine
Step 2 of 3: kynureninase (EC 3.7.1.3). Genes: kynU (E5672_05195, A0A4U0ZHL3)
  L-kynurenine + H2O = anthranilate + L-alanine + H(+) [RHEA:16813]
  3-hydroxy-L-kynurenine + H2O = 3-hydroxyanthranilate + L-alanine + H(+) [RHEA:25143]

Sub-pathway: quinolinate from iminoaspartate
Step 1 of 1: quinolinate synthase (EC 2.5.1.72). Genes: nadA (E5672_03570, A0A4U0ZJR9)
  iminosuccinate + dihydroxyacetone phosphate = quinolinate + phosphate + 2 H2O + H(+) [RHEA:25888]

Sub-pathway: nicotinate D-ribonucleotide from quinolinate
Step 1 of 1: nicotinate-nucleotide diphosphorylase (carboxylating) (EC 2.4.2.19). Genes: nadC (E5672_09790, A0A4U0ZFA9)
  nicotinate beta-D-ribonucleotide + CO2 + diphosphate = quinolinate + 5-phospho-alpha-D-ribose 1-diphosphate + 2 H(+) [RHEA:12733]

Sub-pathway: deamido-NAD(+) from nicotinate D-ribonucleotide
Step 1 of 1: nicotinate-nucleotide adenylyltransferase (EC 2.7.7.18). Genes: nadD (E5672_06180, A0A4V5NRD3)
  nicotinate beta-D-ribonucleotide + ATP + H(+) = deamido-NAD(+) + diphosphate [RHEA:22860]

Sub-pathway: NAD(+) from deamido-NAD(+) (ammonia route)
Step 1 of 1: NAD(+) synthase (EC 6.3.1.5). Genes: nadE (E5672_11375, A0A4U0ZEC2)
  deamido-NAD(+) + NH4(+) + ATP = AMP + diphosphate + NAD(+) + H(+) [RHEA:21188]

Pathway: NAD(+) biosynthesis (cofactor biosynthesis) in Alteromonas portus.
